A KEGG organism pathway
Organism: Hevea brasiliensis (rubber tree) (Eukaryotes > Plants > Eudicots > Spurge family)
Projected from a reference pathway through KEGG orthologs, so not all of it need apply to this organism.

## Reaction sequence 1
1) Dolichyl phosphate => N-Acetyl-D-glucosaminyldiphosphodolichol. UDP-N-acetyl-alpha-D-glucosamine + Dolichyl phosphate <=> UMP + N-Acetyl-D-glucosaminyldiphosphodolichol (R05969, EC 2.7.8.15). Catalysed by UDP-N-acetylglucosamine--dolichyl-phosphate N-acetylglucosaminephosphotransferase: 110650904, 110653479.
2) N-Acetyl-D-glucosaminyldiphosphodolichol => N,N'-Chitobiosyldiphosphodolichol. UDP-N-acetyl-D-glucosamine + N-Acetyl-D-glucosaminyldiphosphodolichol <=> UDP + N,N'-Chitobiosyldiphosphodolichol (R05970, EC 2.4.1.141). Catalysed by beta-1,4-N-acetylglucosaminyltransferase: 110671826, 110640851; beta-1,4-N-acetylglucosaminyltransferase: 110661839, 110638203.
3) N,N'-Chitobiosyldiphosphodolichol => (GlcNAc)2 (Man)1 (PP-Dol)1. GDP-D-mannose + N,N'-Chitobiosyldiphosphodolichol <=> GDP + G00003 (R05972, EC 2.4.1.142). Catalysed by beta-1,4-mannosyltransferase: 110647405.
4) (GlcNAc)2 (Man)1 (PP-Dol)1 => (GlcNAc)2 (Man)2 (PP-Dol)1. GDP-D-mannose + G00003 <=> GDP + G00004 (R05973, EC 2.4.1.132). Catalysed by alpha-1,3/alpha-1,6-mannosyltransferase: 110670322, 110670335, 110671298.
5) (GlcNAc)2 (Man)2 (PP-Dol)1 => (GlcNAc)2 (Man)3 (PP-Dol)1. GDP-D-mannose + G00004 <=> GDP + G00005 (R06238, EC 2.4.1.257). Catalysed by alpha-1,3/alpha-1,6-mannosyltransferase: 110670322, 110670335, 110671298.
6) (GlcNAc)2 (Man)3 (PP-Dol)1 => (GlcNAc)2 (Man)4 (PP-Dol)1. G00005 + GDP-D-mannose <=> G10526 + GDP (R06127, EC 2.4.1.131). Catalysed by alpha-1,2-mannosyltransferase: 110647716, 110647717.
7) (GlcNAc)2 (Man)4 (PP-Dol)1 => (GlcNAc)2 (Man)5 (PP-Dol)1. G10526 + GDP-D-mannose <=> G00006 + GDP (R06128, EC 2.4.1.131). Catalysed by alpha-1,2-mannosyltransferase: 110647716, 110647717.
8) (GlcNAc)2 (Man)5 (PP-Dol)1 => (GlcNAc)2 (Man)6 (PP-Dol)1. Dolichyl phosphate D-mannose + G00006 <=> Dolichyl phosphate + G10595 (R06258, EC 2.4.1.258). Catalysed by alpha-1,3-mannosyltransferase: 110660934.
9) (GlcNAc)2 (Man)6 (PP-Dol)1 => (GlcNAc)2 (Man)7 (PP-Dol)1. Dolichyl phosphate D-mannose + G10595 <=> Dolichyl phosphate + G10596 (R06259, EC 2.4.1.259). Catalysed by alpha-1,2-mannosyltransferase: 110670382, 110633956.
10) (GlcNAc)2 (Man)7 (PP-Dol)1 => (GlcNAc)2 (Man)8 (PP-Dol)1. Dolichyl phosphate D-mannose + G10596 <=> Dolichyl phosphate + G10597 (R06260, EC 2.4.1.260). Catalysed by alpha-1,6-mannosyltransferase: 110635799.
11) (GlcNAc)2 (Man)8 (PP-Dol)1 => (GlcNAc)2 (Man)9 (PP-Dol)1. Dolichyl phosphate D-mannose + G10597 <=> Dolichyl phosphate + G00007 (R06261, EC 2.4.1.261). Catalysed by alpha-1,2-mannosyltransferase: 110670382, 110633956.
12) From the substrate of step 1: Dolichyl phosphate => Dolichyl beta-D-glucosyl phosphate. UDP-glucose + Dolichyl phosphate <=> UDP + Dolichyl beta-D-glucosyl phosphate (R01005, EC 2.4.1.117). Catalysed by dolichyl-phosphate beta-glucosyltransferase: 110652108, 110642091.
13) Dolichyl beta-D-glucosyl phosphate + (GlcNAc)2 (Man)9 (PP-Dol)1 => (Glc)1 (GlcNAc)2 (Man)9 (PP-Dol)1. Dolichyl D-glucosyl phosphate + G00007 <=> Dolichyl phosphate + G10598 (R06262, EC 2.4.1.267). Catalysed by alpha-1,3-glucosyltransferase: 110661109.
14) (Glc)1 (GlcNAc)2 (Man)9 (PP-Dol)1 => (Glc)2 (GlcNAc)2 (Man)9 (PP-Dol)1. Dolichyl D-glucosyl phosphate + G10598 <=> Dolichyl phosphate + G10599 (R06263, EC 2.4.1.265). Catalysed by alpha-1,3-glucosyltransferase: 110635796.
15) (Glc)2 (GlcNAc)2 (Man)9 (PP-Dol)1 => (Glc)3 (GlcNAc)2 (Man)9 (PP-Dol)1. Dolichyl D-glucosyl phosphate + G10599 <=> Dolichyl phosphate + G00008 (R06264, EC 2.4.1.256). Catalysed by alpha-1,2-glucosyltransferase: 110631521.

## Reaction sequence 2
1) (Glc)3 (GlcNAc)2 (Man)9 (Asn)1 => (Glc)2 (GlcNAc)2 (Man)9 (Asn)1. H2O + G00009 <=> beta-D-Glucose + G00171 (R05979, EC 3.2.1.106). Catalysed by mannosyl-oligosaccharide glucosidase: 110640454, 110634955, 110634979.
2) (Glc)2 (GlcNAc)2 (Man)9 (Asn)1 => (Glc)1 (GlcNAc)2 (Man)9 (Asn)1. H2O + G00171 <=> D-Glucose + G00010 (R05980, EC 3.2.1.207). Catalysed by mannosyl-oligosaccharide alpha-1,3-glucosidase: 110640662.
3) (Glc)1 (GlcNAc)2 (Man)9 (Asn)1 => (GlcNAc)2 (Man)9 (Asn)1. H2O + G00010 <=> D-Glucose + G00011 (R05981, EC 3.2.1.207). Catalysed by mannosyl-oligosaccharide alpha-1,3-glucosidase: 110640662.
4) (GlcNAc)2 (Man)9 (Asn)1 => (GlcNAc)2 (Man)8 (Asn)1. H2O + G00011 <=> D-Mannose + G10694 (R06722, EC 3.2.1.209). Catalysed by endoplasmic reticulum Man9GlcNAc2 1,2-alpha-mannosidase: 110651587.
5) (GlcNAc)2 (Man)8 (Asn)1 => (GlcNAc)2 (Man)5 (Asn)1. G10694 + 3 H2O <=> G00012 + 3 D-Mannose (R12479, EC 3.2.1.113). Catalysed by mannosyl-oligosaccharide alpha-1,2-mannosidase: 110664091, 110632889.

## Further reactions
* (GlcNAc)3 (Man)5 (Asn)1 => (GlcNAc)3 (Man)3 (Asn)1. G00013 + 2 H2O <=> G00014 + 2 alpha-D-Mannose (R05984, EC 3.2.1.114). Catalysed by alpha-mannosidase II: 110654833, 110641257.
* (GlcNAc)3 (Man)3 (Asn)1 => (GlcNAc)4 (Man)3 (Asn)1. UDP-N-acetyl-D-glucosamine + G00014 <=> UDP + G00015 (R05985, EC 2.4.1.143). Catalysed by alpha-1,6-mannosyl-glycoprotein beta-1,2-N-acetylglucosaminyltransferase: 110668339.
* (GlcNAc)4 (Man)3 (Asn)1 => (GlcNAc)5 (Man)3 (Asn)1. UDP-N-acetyl-D-glucosamine + G00015 <=> UDP + G00019 (R05986, EC 2.4.1.144). Catalysed by beta-1,4-mannosyl-glycoprotein beta-1,4-N-acetylglucosaminyltransferase: 110648531, 110647756, 110673072, 110639534, 110635648.
* (Glc)3 (GlcNAc)2 (Man)9 (PP-Dol)1 + Protein asparagine => Dolichyl diphosphate + (Glc)3 (GlcNAc)2 (Man)9 (Asn)1. Protein asparagine + G00008 <=> Dolichyl diphosphate + G00009 (R05976, EC 2.4.99.18). Catalysed by dolichyl-diphosphooligosaccharide---protein glycosyltransferase: 110641775, 110636377, 110663693, 110659860, 110652702; dolichyl-diphosphooligosaccharide---protein glycosyltransferase subunit 1 (ribophorin I): 110669263, 110654418, 110670010, 110647553; dolichyl-diphosphooligosaccharide---protein glycosyltransferase subunit 2 (ribophorin II): 110648539, 110654272; dolichyl-diphosphooligosaccharide---protein glycosyltransferase subunit DAD1/OST2: 110671077, 110635690; dolichyl-diphosphooligosaccharide---protein glycosyltransferase subunit DDOST/WBP1: 110665096, 110669984, 110640097; dolichyl-diphosphooligosaccharide---protein glycosyltransferase subunit MAGT1/TUSC3: 110633209, 110636629; oligosaccharyltransferase complex subunit OSTC: 110649642, 110647819; transmembrane protein 258: 110650124, 110651617.
* Dolichol => Dolichyl phosphate. CTP + Dolichol <=> CDP + Dolichyl phosphate (R01018, EC 2.7.1.108). Catalysed by dolichol kinase: 110646828.
* GDP-mannose + Dolichyl phosphate => Dolichyl phosphate D-mannose. GDP-mannose + Dolichyl phosphate <=> GDP + Dolichyl phosphate D-mannose (R01009, EC 2.4.1.83). Catalysed by dolichol-phosphate mannosyltransferase: 110664052, 110664053; dolichol phosphate-mannose biosynthesis regulatory protein: 110661586; dolichol-phosphate mannosyltransferase subunit 3: 110656928, 110639205, 110636264.
* (GlcNAc)2 (Man)5 (Asn)1 => (GlcNAc)3 (Man)5 (Asn)1. UDP-N-acetyl-D-glucosamine + G00012 <=> UDP + G00013 (R05983, EC 2.4.1.101). Catalysed by alpha-1,3-mannosyl-glycoprotein beta-1,2-N-acetylglucosaminyltransferase: 110672196.
* Dolichyl diphosphate => Dolichyl phosphate. Dolichyl diphosphate + H2O <=> Dolichyl phosphate + Orthophosphate (R01004, EC 3.6.1.43). Catalysed by dolichyldiphosphatase: 110632212, 110655035.
* Polyprenol => Dolichol. Dolichol + NADP+ <=> Polyprenol + NADPH + H+ (R12299, EC 1.3.1.94). Catalysed by 3-oxo-5-alpha-steroid 4-dehydrogenase 3 / polyprenol reductase: 110656001.
* ditrans,polycis-Polyprenal => Dolichal. Dolichal + NADP+ <=> ditrans,polycis-Polyprenal + NADPH + H+ (R13444, EC 1.3.1.94). Catalysed by 3-oxo-5-alpha-steroid 4-dehydrogenase 3 / polyprenol reductase: 110656001.

## Interactions and regulation (reference wiring, genes placed by orthology)
* Key: -> activation, -| inhibition, => induced expression, =| repressed expression, --- binding, -+- dissociation, ..> indirect effect, -/- lost interaction, ... state change.
* 110651587 [MAN1B] is linked to 110664091 [MAN1A_C]/110632889 [MAN1A_C] (relation type not given)
* 110664091 [MAN1A_C]/110632889 [MAN1A_C] is linked to 110672196 [MGAT1] (relation type not given)

This pathway is N-Glycan biosynthesis - Hevea brasiliensis (rubber tree).
KEGG pathway hbr00510
Class: Metabolism > Glycan biosynthesis and metabolism

## Modules complete in this genome
* N-glycan precursor biosynthesis (M00055)
* N-glycosylation by oligosaccharyltransferase (M00072)
* N-glycan precursor trimming (M00073)
